Cell cycle organisation > mitosis and meiosis > metaphase to anaphase transition > Anaphase-Promoting Complex/Cyclosome (APC/C)-dependent ubiquitination > APC/C E3 ubiquitin protein ligase complex > arc lamp subcomplex > component APC3
Lolium perenne, MapMan bin assignment (PLAZA 5.0)

Identifier: 13.3.3.1.1.2.1
Parent bin: Cell cycle organisation > mitosis and meiosis > metaphase to anaphase transition > Anaphase-Promoting Complex/Cyclosome (APC/C)-dependent ubiquitination > APC/C E3 ubiquitin protein ligase complex > arc lamp subcomplex

Genes assigned to this bin (1):
- V3.Lp_chr7_0.1G10000
